Organism: Aquilegia oxysepala
Source: MapMan bin assignment (PLAZA 5.0)

Genes assigned to this bin (1):
- Aqoxy3G00485

MapMan bin: Photosynthesis > photophosphorylation > chlororespiration > NADH dehydrogenase-like (NDH) complex > lumen subcomplex L > component PnsL2/PQL1
Identifier: 1.1.8.1.4.2
Parent bin: Photosynthesis > photophosphorylation > chlororespiration > NADH dehydrogenase-like (NDH) complex > lumen subcomplex L
